Polyketide sugar unit biosynthesis - Stenotrophomonas aracearum
KEGG pathway sarc00523
Organism: Stenotrophomonas aracearum (Prokaryotes > Bacteria > other Gammaproteobacteria > Stenotrophomonas)
Derived from the reference map by orthology, which does not show that the pathway is active here.
Only part of this genome's gene assignments is listed here.
Class: Metabolism > Metabolism of terpenoids and polyketides

dTDP-L-Rha biosynthesis, Glc-1P => dTDP-L-Rha (module M00793, complete in this genome)
Step 1: D-Glucose 1-phosphate => dTDP-glucose. dTTP + D-Glucose 1-phosphate <=> Diphosphate + dTDP-glucose (R02328, EC 2.7.7.24). Catalysed by glucose-1-phosphate thymidylyltransferase: rfbA (PDM28_02925).
Step 2: dTDP-glucose => dTDP-4-oxo-6-deoxy-D-glucose. dTDP-glucose <=> dTDP-4-oxo-6-deoxy-D-glucose + H2O (R06513, EC 4.2.1.46). Catalysed by dTDP-glucose 4,6-dehydratase: rfbB (PDM28_02920).
Step 3: dTDP-4-oxo-6-deoxy-D-glucose <=> dTDP-4-dehydro-beta-L-rhamnose (R06514, EC 5.1.3.13). Catalysed by dTDP-4-dehydrorhamnose 3,5-epimerase: rfbC (PDM28_02930).
Step 4: dTDP-4-dehydro-beta-L-rhamnose => dTDP-L-rhamnose. dTDP-L-rhamnose + NADP+ <=> dTDP-4-dehydro-beta-L-rhamnose + NADPH + H+ (R02777, EC 1.1.1.133). Catalysed by dTDP-4-dehydrorhamnose reductase: rfbD (PDM28_02935).

Modules complete in this genome
- dTDP-L-Rha biosynthesis, Glc-1P => dTDP-L-Rha (M00793)
